EMBL GEMs Streptomyces ossamyceticus NRRL B 3822: Amino Acid Metabolism
Organism: Streptomyces ossamyceticus NRRL B 3822
4 reactions and 6 genes.
The model file names no subsystems; reactions are grouped by the subsystem or pathway that their identifiers have in BiGG, VMH, KEGG or MetaCyc, so a group may be only a fragment of its pathway.

1. L-alanine dehydrogenase, EC 1.4.1.1
   L-Alanine + H2O + NAD+ -> H+ + NADH + Ammonium + Pyruvate  (cytosol)
   Genes: WP_055514395.1

2. Phenylacetate-CoA ligase (hydroxyphenylacetate), EC 6.2.1.-
   ATP + CoA + 4-Hydroxyphenylacetate -> AMP + Diphosphate + 4 Hydroxyphenylacetyl CoA C29H42N7O18P3S  (cytosol)
   Genes: WP_055515542.1

3. Pyridoxal-5-phosphate synthase
   Glyceraldehyde 3-phosphate + L-Glutamine + Alpha-D-Ribose 5-phosphate -> L-Glutamate + H+ + 3 H2O + Phosphate + Pyridoxal 5'-phosphate  (cytosol)
   Genes: WP_055521856.1 and WP_055521857.1

4. Ornithine transacetylase, EC 2.3.1.35
   N2-Acetyl-L-ornithine + L-Glutamate <-> N-Acetyl-L-glutamate + Ornithine  (cytosol)
   Genes: WP_055515932.1 or WP_055520656.1

Genes: WP_055514395.1, WP_055515932.1, WP_055520656.1, WP_055515542.1, WP_055521856.1, WP_055521857.1